Tetrahydrofolate interconversion in Halorarum salinum

Class: One-carbon metabolism. Proteins placed by automatic annotation (unreviewed entries).

Member: glycine hydroxymethyltransferase (EC 2.1.2.1). Genes: glyA (HUG12_13355, A0A7D5QBL4)
  (6R)-5,10-methylene-5,6,7,8-tetrahydrofolate + glycine + H2O = (6S)-5,6,7,8-tetrahydrofolate + L-serine [RHEA:15481]
Member: methenyltetrahydrofolate cyclohydrolase (EC 3.5.4.9); methylenetetrahydrofolate dehydrogenase (NADP(+)) (EC 1.5.1.5). Genes: folD (HUG12_13360, A0A7D5QBZ4)
  (6R)-5,10-methenyltetrahydrofolate + H2O = (6R)-10-formyltetrahydrofolate + H(+) [RHEA:23700]
  (6R)-5,10-methylene-5,6,7,8-tetrahydrofolate + NADP(+) = (6R)-5,10-methenyltetrahydrofolate + NADPH [RHEA:22812]
